A KEGG organism pathway
Organism: Arachidicoccus soli (Prokaryotes > Bacteria > Bacteroidota > Arachidicoccus)
The steps and any description are KEGG's general ones. This genome's genes are matched to them by orthology.

Genes:
- nth (D6B99_00720): endonuclease III [K10773; EC 3.2.2.-, 4.2.99.18]
- D6B99_09840: uracil-DNA glycosylase [K03648; EC 3.2.2.27]
- mutY (D6B99_02205): A/G-specific adenine glycosylase [K03575; EC 3.2.2.31]
- D6B99_14385: DNA-3-methyladenine glycosylase 2 family protein [K01247; EC 3.2.2.21]
- D6B99_03710: DNA-3-methyladenine glycosylase I [K01246; EC 3.2.2.20]
- xth (D6B99_03500): exodeoxyribonuclease III [K01142; EC 3.1.11.2]
- polA (D6B99_06255): DNA polymerase I [K02335; EC 2.7.7.7]
- recJ (D6B99_00825): single-stranded-DNA-specific exonuclease RecJ [K07462; EC 3.1.-.-]
- ligA (D6B99_09610): DNA ligase (NAD(+)) LigA [K01972; EC 6.5.1.2]

This pathway is Base excision repair - Arachidicoccus soli.
KEGG pathway ark03410
Class: Genetic Information Processing > Replication and repair
